Multi-process regulation > circadian clock system > evening element regulation > clock factor (REVEILLE)
Ceratophyllum demersum, MapMan bin assignment (PLAZA 5.0)

Identifier: 27.1.6.2
Parent bin: Multi-process regulation > circadian clock system > evening element regulation

Genes assigned to this bin (5):
CDE02G0386 CDE04G1505 CDE09G0113 CDE09G0435 CDE11G0695
